EIF5A hypusination in Trypanosoma brucei brucei TREU927

Class: Protein modification. Proteins placed by automatic annotation (unreviewed entries).

Member: deoxyhypusine monooxygenase (EC 1.14.99.29). Genes: Tb09.160.1240 (Q38FR2)
  [eIF5A protein]-deoxyhypusine + AH2 + O2 = [eIF5A protein]-hypusine + A + H2O [RHEA:14101]
